3-deoxy-D-manno-octulosonate biosynthesis in Candidatus Fukatsuia symbiotica

Class: Carbohydrate biosynthesis. Proteins placed by automatic annotation (unreviewed entries).

Sub-pathway: 3-deoxy-D-manno-octulosonate from D-ribulose 5-phosphate
Step 2 of 3: 3-deoxy-8-phosphooctulonate synthase (EC 2.5.1.55). Genes: kdsA (CCS41_07710, A0A2U8I5F5)
  D-arabinose 5-phosphate + phosphoenolpyruvate + H2O = 3-deoxy-alpha-D-manno-2-octulosonate-8-phosphate + phosphate [RHEA:14053]
Step 3 of 3: 3-deoxy-manno-octulosonate-8-phosphatase (EC 3.1.3.45). Genes: CCS41_11410 (A0A2U8I6Y9)
  3-deoxy-alpha-D-manno-2-octulosonate-8-phosphate + H2O = 3-deoxy-alpha-D-manno-oct-2-ulosonate + phosphate [RHEA:11500]
